A KEGG organism pathway
Organism: Brachybacterium saurashtrense (Prokaryotes > Bacteria > Actinomycetota > Brachybacterium)
Genes are placed on KEGG's reference pathway by orthology. The organism may not use every step.

Reaction sequence 1:
Step 1: D-Glucose 1-phosphate => dTDP-glucose. dTTP + D-Glucose 1-phosphate <=> Diphosphate + dTDP-glucose (R02328, EC 2.7.7.24). Catalysed by glucose-1-phosphate thymidylyltransferase: rfbA (DWV08_15320), DWV08_11755.
Step 2: dTDP-glucose => dTDP-4-oxo-6-deoxy-D-glucose. dTDP-glucose <=> dTDP-4-oxo-6-deoxy-D-glucose + H2O (R06513, EC 4.2.1.46). Catalysed by dTDP-glucose 4,6-dehydratase: rfbB (DWV08_15325).
Step 3: dTDP-4-oxo-6-deoxy-D-glucose <=> dTDP-4-dehydro-beta-L-rhamnose (R06514, EC 5.1.3.13). Catalysed by dTDP-4-dehydrorhamnose 3,5-epimerase/reductase: DWV08_15330.
Step 4: dTDP-4-dehydro-beta-L-rhamnose => dTDP-L-rhamnose. dTDP-L-rhamnose + NADP+ <=> dTDP-4-dehydro-beta-L-rhamnose + NADPH + H+ (R02777, EC 1.1.1.133). Catalysed by dTDP-4-dehydrorhamnose 3,5-epimerase/reductase: DWV08_15330.

Reaction sequence 2:
Step 1: UDP-N-acetyl-alpha-D-glucosamine <=> UDP-N-acetyl-D-mannosamine (R00420, EC 5.1.3.14). Catalysed by UDP-N-acetylglucosamine 2-epimerase (non-hydrolysing): DWV08_11665, DWV08_07920.
Step 2: UDP-N-acetyl-D-mannosamine => UDP-N-acetyl-D-mannosaminouronate. UDP-N-acetyl-D-mannosamine + 2 NAD+ + H2O <=> UDP-N-acetyl-D-mannosaminouronate + 2 NADH + 2 H+ (R03317, EC 1.1.1.336). Catalysed by UDP-N-acetyl-D-mannosaminuronic acid dehydrogenase: DWV08_11640.

Further reactions:
UDP-glucose => UDP-glucuronate. UDP-glucose + H2O + 2 NAD+ <=> UDP-glucuronate + 2 NADH + 2 H+ (R00286, EC 1.1.1.22). Catalysed by UDPglucose 6-dehydrogenase: DWV08_11000.
UDP-N-acetyl-2-amino-2-deoxy-D-glucuronate => UDP-2-acetamido-2-deoxy-alpha-D-ribo-hex-3-uluronate. UDP-N-acetyl-2-amino-2-deoxy-D-glucuronate + NAD+ <=> UDP-2-acetamido-2-deoxy-alpha-D-ribo-hex-3-uluronate + NADH + H+ (R10140, EC 1.1.1.335). Catalysed by UDP-N-acetyl-2-amino-2-deoxyglucuronate dehydrogenase: DWV08_15020.
UDP-2-acetamido-3-amino-2,3-dideoxy-alpha-D-glucuronate => UDP-2,3-diacetamido-2,3-dideoxy-alpha-D-glucuronate. Acetyl-CoA + UDP-2-acetamido-3-amino-2,3-dideoxy-alpha-D-glucuronate <=> CoA + UDP-2,3-diacetamido-2,3-dideoxy-alpha-D-glucuronate (R10100, EC 2.3.1.201). Catalysed by UDP-2-acetamido-3-amino-2,3-dideoxy-glucuronate N-acetyltransferase: DWV08_07965.
D-Mannose 1-phosphate <=> GDP-mannose. GTP + D-Mannose 1-phosphate <=> Diphosphate + GDP-mannose (R00885, EC 2.7.7.13). Catalysed by mannose-1-phosphate guanylyltransferase: DWV08_08090.
D-Glucose 1-phosphate <=> UDP-glucose. UTP + D-Glucose 1-phosphate <=> Diphosphate + UDP-glucose (R00289, EC 2.7.7.9). Catalysed by UTP--glucose-1-phosphate uridylyltransferase: DWV08_06155.
N-Acetyl-alpha-D-glucosamine 1-phosphate => UDP-N-acetyl-alpha-D-glucosamine. UTP + N-Acetyl-alpha-D-glucosamine 1-phosphate <=> Diphosphate + UDP-N-acetyl-alpha-D-glucosamine (R00416, EC 2.7.7.23). Catalysed by bifunctional UDP-N-acetylglucosamine pyrophosphorylase / glucosamine-1-phosphate N-acetyltransferase: DWV08_04060.

Other genes on the map:
galE (DWV08_01875): UDP-glucose 4-epimerase GalE [K01784; EC 5.1.3.2]
glf (DWV08_07870): UDP-galactopyranose mutase [K01854; EC 5.4.99.9]
manA (DWV08_15465): mannose-6-phosphate isomerase, class I [K01809; EC 5.3.1.8]
DWV08_07815: phosphomannomutase/phosphoglucomutase [K01840; EC 5.4.2.8]
DWV08_08040: phospho-sugar mutase [K01840; EC 5.4.2.8]

This pathway is O-Antigen nucleotide sugar biosynthesis - Brachybacterium saurashtrense.
KEGG pathway bsau00541
Class: Metabolism > Glycan biosynthesis and metabolism

Modules complete in this genome:
dTDP-L-Rha biosynthesis, Glc-1P => dTDP-L-Rha (M00793)
UDP-ManNAcA biosynthesis, UDP-GlcNAc => UDP-ManNAcA (M01014)
